One subsystem of AGORA2 Acinetobacter johnsonii ANC 3681, a genome-scale metabolic model of Acinetobacter johnsonii ANC 3681, version 2.01: 18 reactions and 3 genes.

reaction | equation | compartment | EC | gene rule | PMID
Hydrolysis of L-alanyl-L-aspartate | L-alanyl-L-aspartate + H2O <-> L-alanine + L-aspartate | cytosol | 3.4.11.23 | (map [WP_004981951.1] or map [F946_RS10235] or map [F946_RS11705]) or F946_RS02425 or pepN [F946_RS16290] | -
Hydrolysis of L-alanyl-L-glutamine | L-alanyl-L-glutamine + H2O <-> L-alanine + L-glutamine | cytosol | 3.4.11.23 | (map [F946_RS11705] or map [F946_RS10235] or map [WP_004981951.1]) or F946_RS02425 or pepN [F946_RS16290] | -
Hydrolysis of L-alanyl-L-glutamate | L-alanyl-L-glutamate + H2O <-> L-alanine + L-glutamate | cytosol | 3.4.11.23 | (map [WP_004981951.1] or map [F946_RS11705] or map [F946_RS10235]) or F946_RS02425 or pepN [F946_RS16290] | -
Hydrolysis of L-alanylglycine | L-alanylglycine + H2O <-> L-alanine + Glycine | cytosol | 3.4.11.23 | (map [WP_004981951.1] or map [F946_RS10235] or map [F946_RS11705]) or F946_RS02425 or pepN [F946_RS16290] | -
Hydrolysis of L-alanyl-L-histidine | L-alanyl-L-histidine + H2O <-> L-alanine + L-histidine | cytosol | 3.4.11.23 | (map [F946_RS11705] or map [F946_RS10235] or map [WP_004981951.1]) or F946_RS02425 or pepN [F946_RS16290] | -
Hydrolysis of L-alanyl-L-leucine | L-alanyl-L-leucine + H2O <-> L-alanine + L-leucine | cytosol | 3.4.11.23 | (map [F946_RS11705] or map [F946_RS10235] or map [WP_004981951.1]) or F946_RS02425 or pepN [F946_RS16290] | -
Hydrolysis of L-alanyl-L-threonine | L-alanyl-L-threonine + H2O <-> L-alanine + L-threonine | cytosol | 3.4.11.23 | (map [F946_RS10235] or map [F946_RS11705] or map [WP_004981951.1]) or F946_RS02425 or pepN [F946_RS16290] | -
Hydrolysis of L-methionyl-L-alanine | H2O + L-methionyl-L-alanine <-> L-alanine + L-methionine | cytosol | 3.4.11.23 | (map [WP_004981951.1] or map [F946_RS11705] or map [F946_RS10235]) or F946_RS02425 or pepN [F946_RS16290] | -
Hydrolysis of Glycyl-L-methionine | Glycyl-L-methionine + H2O <-> Glycine + L-methionine | cytosol | 3.4.11.23 | (map [F946_RS11705] or map [F946_RS10235] or map [WP_004981951.1]) or F946_RS02425 or pepN [F946_RS16290] | -
Hydrolysis of Glycyl-L-asparagine | Glycyl-L-asparagine + H2O <-> L-asparagine + Glycine | cytosol | 3.4.11.23 | (map [WP_004981951.1] or map [F946_RS11705] or map [F946_RS10235]) or F946_RS02425 or pepN [F946_RS16290] | -
Hydrolysis of Glycyl-L-aspartate | Glycyl-L-aspartate + H2O <-> L-aspartate + Glycine | cytosol | 3.4.11.23 | (map [F946_RS10235] or map [F946_RS11705] or map [WP_004981951.1]) or F946_RS02425 or pepN [F946_RS16290] | -
Hydrolysis of Glycyl-L-glutamine | Glycyl-L-glutamine + H2O <-> L-glutamine + Glycine | cytosol | 3.4.11.23 | (map [F946_RS11705] or map [F946_RS10235] or map [WP_004981951.1]) or F946_RS02425 or pepN [F946_RS16290] | -
Hydrolysis of Glycyl-L-glutamate | Glycyl-L-glutamate + H2O <-> L-glutamate + Glycine | cytosol | 3.4.11.23 | (map [F946_RS11705] or map [F946_RS10235] or map [WP_004981951.1]) or F946_RS02425 or pepN [F946_RS16290] | -
Hydrolysis of Glycylleucine | Glycylleucine + H2O <-> Glycine + L-leucine | cytosol | 3.4.11.2 | (map [WP_004981951.1] or map [F946_RS10235] or map [F946_RS11705]) or F946_RS02425 or pepN [F946_RS16290] | -
Hydrolysis of Glycylphenylalanine | Glycylphenylalanine + H2O <-> Glycine + L-phenylalanine | cytosol | 3.4.11.2 | (map [WP_004981951.1] or map [F946_RS10235] or map [F946_RS11705]) or F946_RS02425 or pepN [F946_RS16290] | -
Hydrolysis of Prolylglycine | Glycylproline + H2O <-> Glycine + L-proline | cytosol | 3.4.13.18 | (map [F946_RS11705] or map [F946_RS10235] or map [WP_004981951.1]) or F946_RS02425 or pepN [F946_RS16290] | -
Hydrolysis of Glycyl-L-tyrosine | Glycyl-L-tyrosine + H2O <-> Glycine + L-tyrosine | cytosol | 3.4.11.23 | (map [F946_RS11705] or map [F946_RS10235] or map [WP_004981951.1]) or F946_RS02425 or pepN [F946_RS16290] | -
Gly-Cys aminopeptidase | Gly-Cys + H2O -> L-cysteine + Glycine | cytosol | - | (map [WP_004981951.1] or map [F946_RS11705] or map [F946_RS10235]) or F946_RS02425 or pepN [F946_RS16290] | -

Subsystem: Peptide metabolism